Organism: Zostera marina
Source: MapMan bin assignment (PLAZA 5.0)

Genes assigned to this bin (2):
- Zosma02g20020
- Zosma03g25780

MapMan bin: Multi-process regulation > ppGpp (hyperphosphorylated guanylate) signalling > bifunctional ppGpp synthetase and hydrolase (RSH)
Identifier: 27.13.2
Parent bin: Multi-process regulation > ppGpp (hyperphosphorylated guanylate) signalling
